MapMan bin: RNA biosynthesis > transcriptional regulation > transcription factor (GRAS)
Species: Hordeum vulgare
Database: MapMan bin assignment (PLAZA 5.0)
Identifier: 15.5.12
Parent bin: RNA biosynthesis > transcriptional regulation

Genes assigned to this bin (59):
Horvu_MOREX_5H01G130800, Horvu_MOREX_3H01G549700, Horvu_MOREX_4H01G181400, Horvu_MOREX_2H01G239800, Horvu_MOREX_2H01G640300, Horvu_MOREX_1H01G031000, Horvu_MOREX_4H01G183400, Horvu_MOREX_4H01G339300, Horvu_MOREX_2H01G235300, Horvu_MOREX_1H01G029800, Horvu_MOREX_1H01G441600, Horvu_MOREX_4H01G183500, Horvu_MOREX_2H01G264300, Horvu_MOREX_7H01G198400, Horvu_MOREX_2H01G451900, Horvu_MOREX_3H01G647800, Horvu_MOREX_5H01G700000, Horvu_MOREX_3H01G072200, Horvu_MOREX_4H01G473500, Horvu_MOREX_1H01G029700, Horvu_MOREX_4H01G159200, Horvu_MOREX_3H01G549600, Horvu_MOREX_2H01G704900, Horvu_MOREX_1H01G029600, Horvu_MOREX_1H01G586800,
Horvu_MOREX_4H01G180400, Horvu_MOREX_3H01G567600, Horvu_MOREX_4H01G171900, Horvu_MOREX_5H01G234200, Horvu_MOREX_4H01G181900, Horvu_MOREX_4H01G136700, Horvu_MOREX_2H01G705600, Horvu_MOREX_4H01G181800, Horvu_MOREX_3H01G531200, Horvu_MOREX_6H01G220600, Horvu_MOREX_4H01G042500, Horvu_MOREX_4H01G055600, Horvu_MOREX_6H01G377800, Horvu_MOREX_7H01G534600, Horvu_MOREX_2H01G103200, Horvu_MOREX_3H01G341900, Horvu_MOREX_7H01G010400, Horvu_MOREX_5H01G676400, Horvu_MOREX_7H01G366200, Horvu_MOREX_2H01G291800, Horvu_MOREX_4H01G181500, Horvu_MOREX_2H01G573800, Horvu_MOREX_5H01G590800, Horvu_MOREX_2H01G245000, Horvu_MOREX_3H01G072500,
Horvu_MOREX_4H01G411300, Horvu_MOREX_5H01G243800, Horvu_MOREX_4H01G526900, Horvu_MOREX_4H01G180500, Horvu_MOREX_7H01G695500, Horvu_MOREX_1H01G422500, Horvu_MOREX_1H01G340400, Horvu_MOREX_5H01G250400, Horvu_MOREX_7H01G056100
